A KEGG organism pathway
Organism: Microvirga terrae (Prokaryotes > Bacteria > Alphaproteobacteria > Microvirga)
Projected from a reference pathway through KEGG orthologs, so not all of it need apply to this organism.
Only part of this genome's gene assignments is listed here.

[Reaction sequence 1 (genes listed for only part of it)]
1) Nitrate => Nitrite. Reaction R00791 or R00794 or R00796 or R00798.
2) Nitrite => Ammonia. Ammonia + 3 NAD+ + 2 H2O <=> Nitrite + 3 NADH + 3 H+ (R00787, EC 1.7.1.4). Catalysed by nitrite reductase [NAD(P)H] small subunit: nirD (HPT29_011760); nitrite reductase [NAD(P)H] large subunit: nirB (HPT29_011755). Alternatively: Ammonia + 3 NADP+ + 2 H2O <=> Nitrite + 3 NADPH + 3 H+ (R00789, EC 1.7.1.4). Catalysed by nitrite reductase [NAD(P)H] small subunit: nirD; nitrite reductase [NAD(P)H] large subunit: nirB.

[Further reactions]
Ammonia => L-Glutamine. ATP + L-Glutamate + Ammonia <=> ADP + Orthophosphate + L-Glutamine (R00253, EC 6.3.1.2). Catalysed by glutamine synthetase: glnA (HPT29_014525), HPT29_020905.
L-Glutamate <=> Ammonia. L-Glutamate + NAD+ + H2O <=> 2-Oxoglutarate + Ammonia + NADH + H+ (R00243, EC 1.4.1.2). Catalysed by glutamate dehydrogenase: HPT29_001830.
L-Glutamate <=> Ammonia. L-Glutamate + NADP+ + H2O <=> 2-Oxoglutarate + Ammonia + NADPH + H+ (R00248, EC 1.4.1.13). Catalysed by glutamate synthase (NADPH) large chain: gltB (HPT29_022070); glutamate synthase (NADPH) small chain: HPT29_022075.
L-Glutamine => L-Glutamate. 2 L-Glutamate + NADP+ <=> L-Glutamine + 2-Oxoglutarate + NADPH + H+ (R00114, EC 1.4.1.13). Catalysed by glutamate synthase (NADPH) large chain: gltB; glutamate synthase (NADPH) small chain: HPT29_022075.
CO2 => HCO3-. HCO3- + H+ <=> CO2 + H2O (R10092, EC 4.2.1.1). Catalysed by carbonic anhydrase: HPT29_001585, HPT29_019445.
2-Nitropropane => Nitrite. Ethylnitronate + Oxygen + Reduced FMN <=> Acetaldehyde + Nitrite + FMN + H2O (R00025, EC 1.13.12.16). Catalysed by nitronate monooxygenase: HPT29_015060.

[Other genes on the map]
HPT29_011740: ABC transporter substrate-binding protein [K15576]
ntrB (HPT29_011745): nitrate/nitrite transport system permease protein [K15577]
HPT29_011750: ABC transporter ATP-binding protein [K15578; EC 7.3.2.4]

Name of this pathway: Nitrogen metabolism - Microvirga terrae
KEGG pathway mtez00910
Class: Metabolism > Energy metabolism

[Modules complete in this genome]
Assimilatory nitrate reduction, nitrate => ammonia (M00531)
